Pyrimidine degradation in Kineothrix MB12-C1

Genome GCF_030863805.1 (Clostridia); 5 of 7 orthologous groups present.

- PncA, Ureidoacrylate amidohydrolase (COG1335; EC 3.5.1.110): RBB56_RS03740 (WP_306721063.1, 173 aa), RBB56_RS06570 (WP_306721584.1, 191 aa), RBB56_RS17095 (WP_306720161.1, 169 aa)
  (1) (Z)-3-ureidoacrylate + H2O + H(+) = (Z)-3-aminoacrylate + NH4(+) + CO2. (2) (Z)-2-methylureidoacrylate + H2O + H(+) = (Z)-2-methylaminoacrylate + NH4(+) + CO2
- RidA, Enamine deaminase RidA (COG0251; EC 3.5.99.10): RBB56_RS13995 (WP_306719585.1, 125 aa), RBB56_RS16285 (WP_306720014.1, 120 aa)
  (1) 2-iminobutanoate + H2O = 2-oxobutanoate + NH4(+). (2) 2-iminopropanoate + H2O = pyruvate + NH4(+)
- NfnB, Malonic semialdehyde reductase (COG0778; EC 1.1.1.298): RBB56_RS04025 (WP_306721117.1, 209 aa), RBB56_RS11095 (WP_306719019.1, 264 aa), RBB56_RS11100 (WP_306719020.1, 234 aa), RBB56_RS15630 (WP_306719892.1, 323 aa)
  3-hydroxypropanoate + NADP(+) = 3-oxopropanoate + NADPH + H(+)
- RutF, NADH-flavin reductase (COG1853; EC 1.5.1.42): RBB56_RS05250 (WP_306721336.1, 178 aa), RBB56_RS06785 (WP_306721622.1, 188 aa), RBB56_RS09135 (WP_306718552.1, 217 aa), RBB56_RS17305 (WP_306720201.1, 214 aa)
  FMNH2 + NAD(+) = FMN + NADH + 2 H(+)
- UraA, Xanthine/uracil permease (COG2233): RBB56_RS14500 (WP_306719676.1, 424 aa)
Not found in this genome: SsuD (COG2141), YdfG (COG4221)
